Oxidative phosphorylation in Duganella flavida

Class: Energy metabolism. Proteins placed by automatic annotation (unreviewed entries).

Member: cytochrome-c oxidase (EC 7.1.1.9). Genes: ctaD (GTP46_03305, A0A6L8K2L3), ccoN (GTP46_09420, A0A6L8K5S4)
  4 Fe(II)-[cytochrome c] + O2 + 8 H(+)(in) = 4 Fe(III)-[cytochrome c] + 2 H2O + 4 H(+)(out) [RHEA:11436]
Other members. Genes: GTP46_08240 (A0A6L8K552), ccoP (GTP46_09435, A0A6L8K638)
